Menaquinone biosynthesis in Paenibacillus popilliae ATCC 14706

Class: Quinol/quinone metabolism. Proteins placed by automatic annotation (unreviewed entries).

Sub-pathway: menaquinol from 1,4-dihydroxy-2-naphthoate
Step 2 of 2: demethylmenaquinone methyltransferase (EC 2.1.1.163). Genes: menG (PPOP_1217, M9LGT8)
  a 2-demethylmenaquinol + S-adenosyl-L-methionine = a menaquinol + S-adenosyl-L-homocysteine + H(+) [RHEA:42640]

Not placed at a step:
Member: futalosine hydrolase (EC 3.2.2.26). Genes: mqnB (PPOP_0590, M9LFU3)
  futalosine + H2O = dehypoxanthine futalosine + hypoxanthine [RHEA:25904]
Member: aminodeoxyfutalosine synthase (EC 2.5.1.120). Genes: mqnE (PPOP_1330, M9M3X9)
  3-[(1-carboxyvinyl)-oxy]benzoate + S-adenosyl-L-methionine + H2O = 6-amino-6-deoxyfutalosine + hydrogencarbonate + L-methionine + H(+) [RHEA:33075]
Member: cyclic dehypoxanthinyl futalosine synthase (EC 1.21.98.1). Genes: mqnC (PPOP_2075, M9LI86)
  dehypoxanthine futalosine + S-adenosyl-L-methionine = cyclic dehypoxanthinylfutalosinate + 5'-deoxyadenosine + L-methionine + H(+) [RHEA:33083]
Member: 5,8-dihydroxy-2-naphthoate synthase (EC 4.1.99.29). Genes: mqnD (PPOP_0591, M9LMA5)
  cyclic dehypoxanthinylfutalosinate = 1,4-dihydroxy-6-naphthoate + dihydroxyacetone [RHEA:33087]
Member: chorismate dehydratase (EC 4.2.1.151). Genes: mqnA (PPOP_1214, M9L941)
  chorismate = 3-[(1-carboxyvinyl)-oxy]benzoate + H2O [RHEA:40051]
Other members. Genes: PPOP_1358 (M9LNN1)
